XMP biosynthesis via de novo pathway in Brevibacillus gelatini

Class: Purine metabolism. Proteins placed by automatic annotation (unreviewed entries).

Sub-pathway: XMP from IMP
Step 1 of 1: IMP dehydrogenase (EC 1.1.1.205). Genes: guaB (EDM57_12945, A0A3M8AZR7)
  IMP + NAD(+) + H2O = XMP + NADH + H(+) [RHEA:11708]
